O-Antigen nucleotide sugar biosynthesis - Octopus bimaculoides (California two-spot octopus)
KEGG pathway obi00541
Organism: Octopus bimaculoides (California two-spot octopus) (Eukaryotes > Animals > other Protostomes > Mollusks)
Derived from the reference map by orthology, which does not show that the pathway is active here.
Class: Metabolism > Glycan biosynthesis and metabolism

[GDP-L-Fuc biosynthesis, GDP-Man => GDP-L-Fuc (module M01016, complete in this genome)]
(1) GDP-mannose => GDP-4-dehydro-6-deoxy-D-mannose. GDP-mannose <=> GDP-4-dehydro-6-deoxy-D-mannose + H2O (R00888, EC 4.2.1.47). Catalysed by GDPmannose 4,6-dehydratase: 106879805.
(2) GDP-4-dehydro-6-deoxy-D-mannose => GDP-L-fucose. GDP-L-fucose + NADP+ <=> GDP-4-dehydro-6-deoxy-D-mannose + NADPH + H+ (R05692, EC 1.1.1.271). Catalysed by GDP-L-fucose synthase: 106877029.

[Further reactions]
- UDP-glucose => UDP-glucuronate. UDP-glucose + H2O + 2 NAD+ <=> UDP-glucuronate + 2 NADH + 2 H+ (R00286, EC 1.1.1.22). Catalysed by UDPglucose 6-dehydrogenase: 106872643.
- dTDP-glucose => dTDP-4-oxo-6-deoxy-D-glucose. dTDP-glucose <=> dTDP-4-oxo-6-deoxy-D-glucose + H2O (R06513, EC 4.2.1.46). Catalysed by dTDP-glucose 4,6-dehydratase: 106881531.
- D-Mannose 1-phosphate <=> GDP-mannose. GTP + D-Mannose 1-phosphate <=> Diphosphate + GDP-mannose (R00885, EC 2.7.7.13). Catalysed by mannose-1-phosphate guanylyltransferase: 106870705, 106883859.
- Ferricytochrome b5 => Ferrocytochrome b5. NADH + 2 Ferricytochrome b5 <=> NAD+ + 2 Ferrocytochrome b5 + H+ (R00100, EC 1.6.2.2). Catalysed by cytochrome-b5 reductase: 106877824, 106880033, 106884323.
- N-Acetylneuraminate => N-Acetyl-D-mannosamine. N-Acetylneuraminate <=> N-Acetyl-D-mannosamine + Pyruvate (R01811, EC 4.1.3.3). Catalysed by N-acetylneuraminate lyase: 106875982.
- D-Glucose 1-phosphate <=> UDP-glucose. UTP + D-Glucose 1-phosphate <=> Diphosphate + UDP-glucose (R00289, EC 2.7.7.9). Catalysed by UTP--glucose-1-phosphate uridylyltransferase: 106875382, 106883902.
- N-Acetyl-alpha-D-glucosamine 1-phosphate => UDP-N-acetyl-alpha-D-glucosamine. UTP + N-Acetyl-alpha-D-glucosamine 1-phosphate <=> Diphosphate + UDP-N-acetyl-alpha-D-glucosamine (R00416, EC 2.7.7.23). Catalysed by UDP-N-acetylglucosamine/UDP-N-acetylgalactosamine diphosphorylase: 106878995.

[Compounds on the reference map, across all species]
UDP-glucose; UDP-N-acetyl-alpha-D-glucosamine; GDP-mannose; D-Glucose 1-phosphate; CMP-N-acetylneuraminate; UDP-glucuronate; D-Ribulose 5-phosphate; UDP-N-acetyl-D-galactosamine; N-Acetylneuraminate; D-Mannose 6-phosphate; GDP-L-fucose; CDP-glucose; D-Mannose 1-phosphate; N-Acetyl-D-mannosamine; dTDP-4-dehydro-beta-L-rhamnose; dTDP-glucose; Ferricytochrome b5; Ferrocytochrome b5; D-Arabinose 5-phosphate; UDP-N-acetyl-D-mannosamine; 3-Deoxy-D-manno-octulosonate; CDP-4-dehydro-6-deoxy-D-glucose; GDP-4-dehydro-6-deoxy-D-mannose; CDP-abequose; UDP-L-rhamnose; UDP-L-iduronate; GDP-6-deoxy-D-talose; GDP-6-deoxy-D-mannose; dTDP-6-deoxy-beta-L-talose; dTDP-L-rhamnose; N-Glycoloyl-neuraminate; CDP-3,6-dideoxy-D-glucose; CDP-3,6-dideoxy-D-mannose; CMP-N-glycoloylneuraminate; UDP-4-dehydro-6-deoxy-D-glucose; CMP-3-deoxy-D-manno-octulosonate; N-Acetyl-D-mannosamine 6-phosphate; dTDP-4-amino-4,6-dideoxy-D-glucose; CDP-4-dehydro-3,6-dideoxy-D-glucose; dTDP-4-amino-4,6-dideoxy-D-galactose; 3-Deoxy-D-manno-octulosonate 8-phosphate; N-Acetyl-alpha-D-glucosamine 1-phosphate; UDP-N-acetyl-2-amino-2-deoxy-D-glucuronate; UDP-2-acetamido-4-dehydro-2,6-dideoxyglucose; UDP-2-acetamido-4-amino-2,4,6-trideoxy-alpha-D-glucose; Sedoheptulose 7-phosphate; dTDP-4-acetamido-4,6-dideoxy-D-glucose; UDP-N-acetyl-D-mannosaminouronate; N-Acetylneuraminate 9-phosphate; ADP-D-glycero-beta-D-manno-heptose; ADP-L-glycero-beta-D-manno-heptose; dTDP-D-fucose; D-glycero-beta-D-manno-Heptose 7-phosphate; D-glycero-beta-D-manno-Heptose 1-phosphate; D-glycero-beta-D-manno-Heptose 1,7-bisphosphate; dTDP-4-oxo-6-deoxy-D-glucose; dTDP-3-oxo-6-deoxy-D-glucose; dTDP-3-amino-3,6-dideoxy-D-glucose; UDP-N-acetyl-D-galactosaminuronic acid; UDP-L-Ara4N; UDP-L-Ara4FN; UDP-L-Ara4O; Undecaprenyl phosphate alpha-L-Ara4FN; Undecaprenyl phosphate alpha-L-Ara4N; CDP-4-dehydro-3,6-dideoxy-D-glucose epimer; CDP-ascarylose; UDP-4-keto-rhamnose; UDP-2,3-diacetamido-2,3-dideoxy-alpha-D-glucuronate; UDP-2,3-diacetamido-2,3-dideoxy-alpha-D-mannuronate; UDP-2-acetamido-2,6-dideoxy-beta-L-arabino-hexos-4-ulose; D-glycero-alpha-D-manno-Heptose 7-phosphate; D-glycero-alpha-D-manno-Heptose 1,7-bisphosphate; D-glycero-alpha-D-manno-Heptose 1-phosphate; GDP-D-glycero-alpha-D-manno-heptose; dTDP-3-amino-3,6-dideoxy-alpha-D-galactopyranose; dTDP-3-dehydro-6-deoxy-alpha-D-galactopyranose; UDP-4-amino-4,6-dideoxy-N-acetyl-beta-L-altrosamine; UDP-2,4-bis(acetamido)-2,4,6-trideoxy-beta-L-altropyranose; 2,4-Bis(acetamido)-2,4,6-trideoxy-beta-L-altropyranose; Pseudaminic acid; CMP-pseudaminic acid; dTDP-3-acetamido-3,6-dideoxy-alpha-D-galactopyranose; UDP-N,N'-diacetylbacillosamine; UDP-2-acetamido-3-amino-2,3-dideoxy-alpha-D-glucuronate; UDP-2-acetamido-2-deoxy-alpha-D-ribo-hex-3-uluronate; dTDP-4-acetamido-4,6-dideoxy-alpha-D-galactose; N,N'-Diacetyllegionaminate; CMP-N,N'-diacetyllegionaminate; 2,4-Diacetamido-2,4,6-trideoxy-D-mannopyranose; GDP-4-dehydro-3,6-dideoxy-alpha-D-mannose; GDP-beta-L-colitose; GDP-4-amino-4,6-dideoxy-alpha-D-mannose; GDP-4-acetamido-4,6-dideoxy-alpha-D-mannose; dTDP-alpha-D-fucofuranose; UDP-2-acetamido-2,6-dideoxy-beta-L-talose; UDP-2-acetamido-2,6-dideoxy-beta-L-lyxo-4-hexulose; UDP-N-acetyl-beta-L-fucosamine; 3-Deoxy-D-glycero-D-galacto-non-2-ulopyranosonate; 3-Deoxy-D-glycero-D-galacto-non-2-ulopyranosonate 9-phosphate; CMP-3-deoxy-D-glycero-D-galacto-non-2-ulopyranosonate; UDP-2-acetamido-2-deoxy-alpha-D-galacturonamide; UDP-2,3-dideoxy-2-acetamido-3-acetamidino-alpha-D-mannuronic acid; UDP-2-acetamido-4-(D-alanylamino)-2,4,6-trideoxy-alpha-D-glucopyranose; UDP-2-acetamido-4-(D-alanylamino)-2,4,6-trideoxy-alpha-D-mannopyranose; 2-Acetamido-4-(D-alanylamino)-2,4,6-trideoxy-D-mannopyranose; 5-N-Acetyl-7-N-(D-alanyl)-legionaminic acid; CMP-5-N-acetyl-7-N-(D-alanyl)-legionaminic acid; UDP-2,4-diacetamido-2,4,6-trideoxy-beta-L-idose; UDP-2,4-diacetamido-2,4,6-trideoxy-beta-L-gulose; 2,4-Diacetamido-2,4,6-trideoxy-beta-L-gulose; 5,7-Diacetamido-3,5,7,9-tetradeoxy-L-glycero-D-galacto-non-2-ulosonic acid; CMP-5,7-diacetamido-3,5,7,9-tetradeoxy-L-glycero-D-galacto-non-2-ulosonic acid; dTDP-3-acetamido-3,6-dideoxy-alpha-D-glucose; UDP-2-acetamido-2,6-dideoxy-alpha-D-galactose; UDP-2-acetamido-2,6-dideoxy-alpha-D-glucose; UDP-2,6-dideoxy-2-acetamidino-beta-L-galactose; UDP-4-amino-4,6-dideoxy-N-acetyl-beta-L-idosamine; GDP-N-formyl-alpha-D-perosamine; UDP-2-acetamido-4-amino-2,4,6-trideoxy-D-galactose; UDP-2-acetamido-2-deoxy-L-altruronic acid; UDP-N-acetyl-alpha-D-xylosamine; UDP-yelosamine

[Modules complete in this genome]
- GDP-L-Fuc biosynthesis, GDP-Man => GDP-L-Fuc (M01016)

[Related pathways]
- Pentose phosphate pathway; Fructose and mannose metabolism; Amino sugar and nucleotide sugar metabolism
